Pathway: Glycerophospholipid metabolism - Octadecabacter temperatus
KEGG pathway otm00564
Organism: Octadecabacter temperatus (Prokaryotes > Bacteria > Alphaproteobacteria > Octadecabacter)
Genes are placed on KEGG's reference pathway by orthology. The organism may not use every step.
Class: Metabolism > Lipid metabolism

Reactions:
  Phosphatidate => CDP-diacylglycerol. CTP + Phosphatidate <=> Diphosphate + CDP-diacylglycerol (R01799, EC 2.7.7.41). Catalysed by phosphatidate cytidylyltransferase: cdsA_1 (OSB_13870), cdsA_2 (OSB_24870).
  1,2-Diacyl-sn-glycerol => Phosphatidate. ATP + 1,2-Diacyl-sn-glycerol <=> ADP + Phosphatidate (R02240, EC 2.7.1.107). Catalysed by diacylglycerol kinase (ATP): dgkA (OSB_23510).
  sn-Glycero-3-phosphocholine => sn-Glycerol 3-phosphate + Choline. sn-Glycero-3-phosphocholine + H2O <=> Choline + sn-Glycerol 3-phosphate (R01030, EC 3.1.4.46). Catalysed by glycerophosphoryl diester phosphodiesterase: OSB_25220.
  sn-Glycerol 3-phosphate <=> Glycerone phosphate. sn-Glycerol 3-phosphate + NAD+ <=> Glycerone phosphate + NADH + H+ (R00842, EC 1.1.1.94). Catalysed by glycerol-3-phosphate dehydrogenase (NAD(P)+): gpsA (OSB_32430).
  1-Acyl-sn-glycerol 3-phosphate => Phosphatidate. Phosphatidate + CoA <=> 1-Acyl-sn-glycerol 3-phosphate + Acyl-CoA (R02241, EC 2.3.1.51). Catalysed by 1-acyl-sn-glycerol-3-phosphate acyltransferase: OSB_14830, OSB_28850.
  sn-Glycerol 3-phosphate <=> Glycerone phosphate. sn-Glycerol 3-phosphate + NADP+ <=> Glycerone phosphate + NADPH + H+ (R00844, EC 1.1.1.94). Catalysed by glycerol-3-phosphate dehydrogenase (NAD(P)+): gpsA.
  sn-Glycerol 3-phosphate <=> Glycerone phosphate. sn-Glycerol 3-phosphate + FAD <=> Glycerone phosphate + FADH2 (R00848, EC 1.1.5.3). Catalysed by glycerol-3-phosphate dehydrogenase: glpD (OSB_32600).
  sn-Glycerol 3-phosphate => 1-Acyl-sn-glycerol 3-phosphate. sn-Glycerol 3-phosphate + Acyl-CoA <=> 1-Acyl-sn-glycerol 3-phosphate + CoA (R00851, EC 2.3.1.15). Catalysed by glycerol-3-phosphate O-acyltransferase: plsB (OSB_04910).
  sn-Glycerol 3-phosphate => 1-Acyl-sn-glycerol 3-phosphate. Acyl phosphate + sn-Glycerol 3-phosphate <=> 1-Acyl-sn-glycerol 3-phosphate + Orthophosphate (R12241, EC 2.3.1.275). Catalysed by acyl phosphate:glycerol-3-phosphate acyltransferase: plsY (OSB_29020).
  sn-Glycero-3-phosphoethanolamine => Ethanolamine + sn-Glycerol 3-phosphate. sn-Glycero-3-phosphoethanolamine + H2O <=> Ethanolamine + sn-Glycerol 3-phosphate (R01470, EC 3.1.4.46). Catalysed by glycerophosphoryl diester phosphodiesterase: OSB_25220.
  CDP-diacylglycerol => Phosphatidylglycerophosphate. CDP-diacylglycerol + sn-Glycerol 3-phosphate <=> CMP + Phosphatidylglycerophosphate (R01801, EC 2.7.8.5). Catalysed by CDP-diacylglycerol---glycerol-3-phosphate 3-phosphatidyltransferase: pgsA (OSB_29440).
  Phosphatidylglycerophosphate => Phosphatidylglycerol. Phosphatidylglycerophosphate + H2O <=> Phosphatidylglycerol + Orthophosphate (R02029, EC 3.1.3.27). Catalysed by phosphatidylglycerophosphatase A: pgpA (OSB_14250).
  CDP-diacylglycerol => Phosphatidylcholine. CDP-diacylglycerol + Choline <=> CMP + Phosphatidylcholine (R05794, EC 2.7.8.24). Catalysed by phosphatidylcholine synthase: pcs (OSB_06900).

Other genes on the map:
  OSB_09420: lysophospholipase L2 [K01048; EC 3.1.1.5]
